Organism: Dioscorea dumetorum
Source: MapMan bin assignment (PLAZA 5.0)

Component (2):
DDU818G0003, DDU500G0069

Regulator component (4):
DDU245G0005, DDU246G0016, DDU521G0129, DDU613G0259

MapMan bin: Protein homeostasis > ubiquitin-proteasome system > ubiquitin-fold protein conjugation > Cullin-based ubiquitylation complexes > CUL4-DDB1 E3 ubiquitin ligase complexes > substrate adaptor activities > COP1-SPA substrate adaptor subcomplex
Identifier: 19.2.2.8.3.4.4
Parent bin: Protein homeostasis > ubiquitin-proteasome system > ubiquitin-fold protein conjugation > Cullin-based ubiquitylation complexes > CUL4-DDB1 E3 ubiquitin ligase complexes > substrate adaptor activities
Child terms with annotated genes: Protein homeostasis > ubiquitin-proteasome system > ubiquitin-fold protein conjugation > Cullin-based ubiquitylation complexes > CUL4-DDB1 E3 ubiquitin ligase complexes > substrate adaptor activities > COP1-SPA substrate adaptor subcomplex > component COP1 (2); Protein homeostasis > ubiquitin-proteasome system > ubiquitin-fold protein conjugation > Cullin-based ubiquitylation complexes > CUL4-DDB1 E3 ubiquitin ligase complexes > substrate adaptor activities > COP1-SPA substrate adaptor subcomplex > regulator component SPA (4)
